cuticular wax biosynthesis

Organism: Miscanthus sinensis
Source: MsinensisCyc enzyme list, placed on PMN pathways by enzyme name (computationally predicted pathway/genome database)

Identifier: PWY-282
Pathway class: Epidermal Structures; Fatty Acid and Lipid Biosynthesis
Linked pathways: a very-long-chain fatty acyl-CoA -> very long chain fatty acid biosynthesis I
Evidence in the reference record: experimental
References: PMID 10330468, 16980563, 18621978, 17905869

Summary (from the reference record of this pathway):
Above-ground epidermal surfaces of vascular plants are covered by a lipophilic layer known as the cuticle. Plant cuticles are composed of cutin (cutin biosynthesis) and cuticular wax. The major components of cuticular wax are very long chain fatty acids (chain length is greater than 18 carbon) and very long chain fatty acid derived aldehydes, alkanes, secondary alcohols, ketones, primary alcohols, and wax esters. The composition of cuticular wax varies among species and even within species in different tissues and at different developmental stages.

Reaction steps:
1. a very-long-chain fatty acyl-CoA + NADPH + H+ => a very-long-chain fatty aldehyde + coenzyme A + NADP+ (EC 1.2.1; RXN-1021)
   no enzyme is linked to this step in the database
2. a very-long-chain fatty aldehyde => an alkane + carbon monoxide (EC 4.1.99.5; RXN-1025)
   enzyme: fatty aldehyde decarbonylase, encoded by Misin11G139700, Misin07G410000, Misin08G204300, Misin07G061500, Misin07G539800, Misin08G062100, Misin02G192000, Misin19G196400, Misin04G184100, Misin01G205000, MisinT139600, Misin03G171800
3. an alkane => a secondary alcohol (RXN-1022)
   enzyme: midchain alkane hydroxylase, encoded by Misin06G030000, Misin13G044900
4. a secondary alcohol + an oxidized electron carrier => a ketone + a reduced two electron carrier (EC 1.1.99; RXN-1023)
   no enzyme is linked to this step in the database
5. a very-long-chain fatty acyl-CoA + 2 NADPH + 2 H+ => a very-long-chain fatty alcohol + 2 NADP+ + coenzyme A (EC 1.2.1; RXNQT-4192)
   no enzyme is linked to this step in the database
6. a very-long-chain fatty alcohol + a long-chain fatty acyl-CoA => a wax ester + coenzyme A (EC 2.3.1.75; RXNQT-4193)
   no enzyme is linked to this step in the database

Genes (14): Misin11G139700, Misin07G410000, Misin08G204300, Misin07G061500, Misin07G539800, Misin08G062100, Misin02G192000, Misin19G196400, Misin04G184100, Misin01G205000, MisinT139600, Misin03G171800, Misin06G030000, Misin13G044900
